MapMan bin: Cellular respiration > oxidative phosphorylation > cytochrome c reductase complex
Species: Schrenkiella parvula
Database: MapMan bin assignment (PLAZA 5.0)
Identifier: 2.4.3
Parent bin: Cellular respiration > oxidative phosphorylation
Child terms with annotated genes: Cellular respiration > oxidative phosphorylation > cytochrome c reductase complex > component cytochrome b (1); Cellular respiration > oxidative phosphorylation > cytochrome c reductase complex > component cytochrome c1 (2); Cellular respiration > oxidative phosphorylation > cytochrome c reductase complex > peptidase component MPP heterodimer (3); Cellular respiration > oxidative phosphorylation > cytochrome c reductase complex > Rieske iron-sulphur component UCR1 (1); Cellular respiration > oxidative phosphorylation > cytochrome c reductase complex > component QCR6 (1); Cellular respiration > oxidative phosphorylation > cytochrome c reductase complex > component QCR7 (2); Cellular respiration > oxidative phosphorylation > cytochrome c reductase complex > component QCR8 (3); Cellular respiration > oxidative phosphorylation > cytochrome c reductase complex > component QCR9 (2); Cellular respiration > oxidative phosphorylation > cytochrome c reductase complex > component QCR10 (1)

Cellular respiration > oxidative phosphorylation > cytochrome c reductase complex > component cytochrome b (1):
Sp3g25700

Cellular respiration > oxidative phosphorylation > cytochrome c reductase complex > component cytochrome c1 (2):
- Sp7g01100
- Sp2g16370

Cellular respiration > oxidative phosphorylation > cytochrome c reductase complex > peptidase component MPP heterodimer (3):
Sp1g38620, Sp3g01150, Sp3g14830

Cellular respiration > oxidative phosphorylation > cytochrome c reductase complex > Rieske iron-sulphur component UCR1 (1):
Sp6g30590

Cellular respiration > oxidative phosphorylation > cytochrome c reductase complex > component QCR6 (1):
- Sp1g13460

Cellular respiration > oxidative phosphorylation > cytochrome c reductase complex > component QCR7 (2):
Sp7g30260, Sp4g05010

Cellular respiration > oxidative phosphorylation > cytochrome c reductase complex > component QCR8 (3):
Sp6g37680, Sp6g37450, Sp3g09180

Cellular respiration > oxidative phosphorylation > cytochrome c reductase complex > component QCR9 (2):
- Sp4g18470
- Sp5g09600

Cellular respiration > oxidative phosphorylation > cytochrome c reductase complex > component QCR10 (1):
- Sp4g23080
